Phosphatidylserine biosynthesis in Pedionomus torquatus

Class: Phospholipid metabolism. Proteins placed by automatic annotation (unreviewed entries).

Member: L-serine-phosphatidylethanolamine phosphatidyltransferase (EC 2.7.8.29). Genes: Ptdss1_0 (PEDTOR_R13686, A0A7K6NTK3)
  a 1,2-diacyl-sn-glycero-3-phosphoethanolamine + L-serine = a 1,2-diacyl-sn-glycero-3-phospho-L-serine + ethanolamine [RHEA:27606]
  1-(1Z-octadecenyl)-2-(5Z,8Z,11Z,14Z- eicosatetraenoyl)-sn-glycero-3-phosphoethanolamine + L-serine = 1-(1Z-octadecenyl)-2-(5Z,8Z,11Z,14Z-eicosatetraenoyl)-sn-glycero-3-phospho-L-serine + ethanolamine [RHEA:41604]
  1-(1Z-octadecenyl)-2-(9Z-octadecenoyl)-sn-glycero-3-phosphoethanolamine + L-serine = 1-(1Z-octadecenyl)-2-(9Z-octadecenoyl)-sn-glycero-3-phospho-L-serine + ethanolamine [RHEA:41600]
  1-octadecanoyl-2-(4Z,7Z,10Z,13Z,16Z,19Z-docosahexaenoyl)-sn-glycero-3-phosphoethanolamine + L-serine = 1-octadecanoyl-2-(4Z,7Z,10Z,13Z,16Z,19Z-docosahexaenoyl)-sn-glycero-3-phosphoserine + ethanolamine [RHEA:41492]
  1-hexadecanoyl-2-(4Z,7Z,10Z,13Z,16Z,19Z-docosahexaenoyl)-sn-glycero-3-phosphoethanolamine + L-serine = 1-hexadecanoyl-2-(4Z,7Z,10Z,13Z,16Z,19Z-docosahexaenoyl)-sn-glycero-3-phosphoserine + ethanolamine [RHEA:41488]
  1-octadecanoyl-2-(9Z-octadecenoyl)-sn-glycero-3-phosphoethanolamine + L-serine = 1-octadecanoyl-2-(9Z-octadecenoyl)-sn-glycero-3-phospho-L-serine + ethanolamine [RHEA:40795]
  1-(1Z-octadecenyl)-2-(4Z,7Z,10Z,13Z,16Z,19Z-docosahexaenoyl)-sn-glycero-3-phosphoethanolamine + L-serine = 1-(1Z-octadecenyl)-2-(4Z,7Z,10Z,13Z,16Z,19Z-docosahexaenoyl)-sn-glycero-3-phospho-L-serine + ethanolamine [RHEA:41496]
  1-octadecanoyl-2-(5Z,8Z,11Z,14Z)-eicosatetraenoyl-sn-glycero-3-phosphoethanolamine + L-serine = 1-octadecanoyl-2-(5Z,8Z,11Z,14Z)-eicosatetraenoyl-sn-glycero-3-phosphoserine + ethanolamine [RHEA:41500]
  1-hexadecanoyl-2-(9Z-octadecenoyl)-sn-glycero-3-phosphoethanolamine + L-serine = 1-hexadecanoyl-2-(9Z-octadecenoyl)-sn-glycero-3-phospho-L-serine + ethanolamine [RHEA:41484]
Member: L-serine-phosphatidylethanolamine phosphatidyltransferase (EC 2.7.8.29). Genes: Ptdss1_1 (PEDTOR_R00186, A0A7K6P081)
  a 1,2-diacyl-sn-glycero-3-phosphoethanolamine + L-serine = a 1,2-diacyl-sn-glycero-3-phospho-L-serine + ethanolamine [RHEA:27606]
  a 1,2-diacyl-sn-glycero-3-phosphocholine + L-serine = a 1,2-diacyl-sn-glycero-3-phospho-L-serine + choline [RHEA:45088]
